Peptidoglycan biosynthesis in Aliidiomarina minuta

Class: Cell wall biogenesis. Proteins placed by automatic annotation (unreviewed entries).

Member: D-alanine--D-alanine ligase (EC 6.3.2.4). Genes: ddl (CWE09_07930, A0A432WAJ2)
  2 D-alanine + ATP = D-alanyl-D-alanine + ADP + phosphate + H(+) [RHEA:11224]
Member: UDP-N-acetylmuramate dehydrogenase (EC 1.3.1.98). Genes: murB (CWE09_13370, A0A432W149)
  UDP-N-acetyl-alpha-D-muramate + NADP(+) = UDP-N-acetyl-3-O-(1-carboxyvinyl)-alpha-D-glucosamine + NADPH + H(+) [RHEA:12248]
Member: glutamate racemase (EC 5.1.1.3). Genes: murI (CWE09_04215, A0A432WAC6)
  L-glutamate = D-glutamate [RHEA:12813]
Member: UDP-N-acetylmuramoyl-L-alanine--D-glutamate ligase (EC 6.3.2.9). Genes: murD (CWE09_07950, A0A432W952)
  UDP-N-acetyl-alpha-D-muramoyl-L-alanine + D-glutamate + ATP = UDP-N-acetyl-alpha-D-muramoyl-L-alanyl-D-glutamate + ADP + phosphate + H(+) [RHEA:16429]
Member: UDP-N-acetylglucosamine 1-carboxyvinyltransferase (EC 2.5.1.7). Genes: murA (CWE09_08085, A0A432W9C2)
  phosphoenolpyruvate + UDP-N-acetyl-alpha-D-glucosamine = UDP-N-acetyl-3-O-(1-carboxyvinyl)-alpha-D-glucosamine + phosphate [RHEA:18681]
Member: UDP-N-acetylmuramate--L-alanine ligase (EC 6.3.2.8). Genes: murC (CWE09_07935, A0A432W950)
  UDP-N-acetyl-alpha-D-muramate + L-alanine + ATP = UDP-N-acetyl-alpha-D-muramoyl-L-alanine + ADP + phosphate + H(+) [RHEA:23372]
Member: UDP-N-acetylmuramoyl-L-alanyl-D-glutamate--2,6-diaminopimelate ligase (EC 6.3.2.13). Genes: murE (CWE09_07965, A0A432W999)
  UDP-N-acetyl-alpha-D-muramoyl-L-alanyl-D-glutamate + meso-2,6-diaminopimelate + ATP = UDP-N-acetyl-alpha-D-muramoyl-L-alanyl-gamma-D-glutamyl-meso-2,6-diaminopimelate + ADP + phosphate + H(+) [RHEA:23676]
Member: peptidoglycan glycosyltransferase (EC 2.4.99.28). Genes: CWE09_12020 (A0A432W430), mrcB (CWE09_10440, A0A432W471), mrdB (CWE09_00625, A0A432W5E0), ftsW (CWE09_07945, A0A432W990)
  [GlcNAc-(1->4)-Mur2Ac(oyl-L-Ala-gamma-D-Glu-L-Lys-D-Ala-D-Ala)](n)-di-trans,octa-cis-undecaprenyl diphosphate + beta-D-GlcNAc-(1->4)-Mur2Ac(oyl-L-Ala-gamma-D-Glu-L-Lys-D-Ala-D-Ala)-di-trans,octa-cis-undecaprenyl diphosphate = [GlcNAc-(1->4)-Mur2Ac(oyl-L-Ala-gamma-D-Glu-L-Lys-D-Ala-D-Ala)](n+1)-di-trans,octa-cis-undecaprenyl diphosphate + di-trans,octa-cis-undecaprenyl diphosphate + H(+) [RHEA:23708]
Member: UDP-N-acetylmuramoyl-tripeptide--D-alanyl-D-alanine ligase (EC 6.3.2.10). Genes: murF (CWE09_07960, A0A432W921)
  D-alanyl-D-alanine + UDP-N-acetyl-alpha-D-muramoyl-L-alanyl-gamma-D-glutamyl-meso-2,6-diaminopimelate + ATP = UDP-N-acetyl-alpha-D-muramoyl-L-alanyl-gamma-D-glutamyl-meso-2,6-diaminopimeloyl-D-alanyl-D-alanine + ADP + phosphate + H(+) [RHEA:28374]
Member: phospho-N-acetylmuramoyl-pentapeptide-transferase (EC 2.7.8.13). Genes: mraY (CWE09_07955, A0A432W8Z3)
  UDP-N-acetyl-alpha-D-muramoyl-L-alanyl-gamma-D-glutamyl-meso-2,6-diaminopimeloyl-D-alanyl-D-alanine + di-trans,octa-cis-undecaprenyl phosphate = di-trans,octa-cis-undecaprenyl diphospho-N-acetyl-alpha-D-muramoyl-L-alanyl-D-glutamyl-meso-2,6-diaminopimeloyl-D-alanyl-D-alanine + UMP [RHEA:28386]
Member: undecaprenyldiphospho-muramoylpentapeptide beta-N-acetylglucosaminyltransferase (EC 2.4.1.227). Genes: murG (CWE09_07940, A0A432W8Z0)
  di-trans,octa-cis-undecaprenyl diphospho-N-acetyl-alpha-D-muramoyl-L-alanyl-D-glutamyl-meso-2,6-diaminopimeloyl-D-alanyl-D-alanine + UDP-N-acetyl-alpha-D-glucosamine = di-trans,octa-cis-undecaprenyl diphospho-[N-acetyl-alpha-D-glucosaminyl-(1->4)]-N-acetyl-alpha-D-muramoyl-L-alanyl-D-glutamyl-meso-2,6-diaminopimeloyl-D-alanyl-D-alanine + UDP + H(+) [RHEA:31227]
Other members. Genes: CWE09_00610 (A0A432W5C3), mrdA (CWE09_00630, A0A432W5D3), ftsI (CWE09_07970, A0A432W9H0), mviN (CWE09_06635, A0A432WAQ3), CWE09_10190 (A0A432WBR6)
